Pathway: Fluorobenzoate degradation - Thiomonas intermedia
KEGG pathway tin00364
Organism: Thiomonas intermedia (Prokaryotes > Bacteria > Betaproteobacteria > Thiomonas)
Derived from the reference map by orthology, which does not show that the pathway is active here.
Class: Metabolism > Xenobiotics biodegradation and metabolism

Reactions:
* 5-Fluoromuconolactone => 2-Maleylacetate. 5-Fluoromuconolactone + H2O <=> 2-Maleylacetate + Hydrofluoric acid (R08120, EC 3.1.1.45). Catalysed by carboxymethylenebutenolidase: Tint_1623.
* 4-Fluoromuconolactone => 2-Maleylacetate. 4-Fluoromuconolactone + H2O <=> 2-Maleylacetate + Hydrofluoric acid (R08121, EC 3.1.1.45). Catalysed by carboxymethylenebutenolidase: Tint_1623.
